Molybdopterin biosynthesis in Nitrobacter vulgaris

Class: Cofactor biosynthesis. Proteins placed by automatic annotation (unreviewed entries).

Member: molybdopterin synthase (EC 2.8.1.12). Genes: B2M20_13540 (A0A1V4HW83)
  2 [molybdopterin-synthase sulfur-carrier protein]-C-terminal-Gly-aminoethanethioate + cyclic pyranopterin phosphate + H2O = molybdopterin + 2 [molybdopterin-synthase sulfur-carrier protein]-C-terminal Gly-Gly + 2 H(+) [RHEA:26333]
Member: molybdopterin molybdotransferase (EC 2.10.1.1). Genes: B2M20_10715 (A0A1V4HYS0)
  adenylyl-molybdopterin + molybdate = Mo-molybdopterin + AMP + H(+) [RHEA:35047]
Member: GTP 3',8-cyclase (EC 4.1.99.22). Genes: moaA (B2M20_06545, A0A1V4I029)
  GTP + AH2 + S-adenosyl-L-methionine = (8S)-3',8-cyclo-7,8-dihydroguanosine 5'-triphosphate + 5'-deoxyadenosine + L-methionine + A + H(+) [RHEA:49576]
Member: cyclic pyranopterin monophosphate synthase (EC 4.6.1.17). Genes: moaC (B2M20_10710, A0A1V4HYM4)
  (8S)-3',8-cyclo-7,8-dihydroguanosine 5'-triphosphate = cyclic pyranopterin phosphate + diphosphate [RHEA:49580]
Other members. Genes: B2M20_13925 (A0A1V4HWM1)
